Clusters of the STRING functional association network
Organism: Streptomyces coelicolor A3(2)

DNA recombination and repair protein RecA-like, ATP-binding domain, and Peptidase S24-like: SCO1780, SCO3351, SCO5769, SCO5770, SCO5803
Mixed, incl. 5-3 exonuclease, and HRDC domain: SCO1180, SCO1622, SCO2003, SCO3534, SCO3543, SCO3941, SCO4577, SCO5064, SCO5188, SCO5815, SCO7358, dnaN
5-3 exonuclease, and DNA clamp superfamily: SCO1180, SCO1622, SCO2003, SCO3543, SCO5188, dnaN
DNA replication, and DNA negative supercoiling activity: SCO1475, SCO1534, SCO1827, SCO2064, SCO2468, SCO2564, SCO2683, SCO3541, SCO3873, SCO3874, SCO3876, SCO3878, SCO3879, SCO3880, SCO3881, SCO3882, SCO3884, SCO3885, SCO3907, SCO3911, SCO4067, SCO5822, SCO5836, SCO6084, dnaE
DNA negative supercoiling activity, and DNA replication: SCO2468, SCO3873, SCO3874, SCO3876, SCO3878, SCO3879, SCO3880, SCO3881, SCO3882, SCO3884, SCO3885, SCO3911, SCO5822, SCO5836
DNA negative supercoiling activity, and Regulation of DNA metabolic process: SCO3873, SCO3874, SCO3876, SCO3878, SCO3879
Mixed, incl. RNA 5-end processing, and RNA (guanine-N7)-methylation: SCO3880, SCO3881, SCO3882, SCO3884, SCO3885
Mismatch repair: SCO1827, SCO2064, SCO2564, SCO3541, SCO4067, SCO6084, dnaE
tRNA modification, and Protein phosphatase 2C: SCO0499, SCO1472, SCO1473, SCO1651, SCO3406, SCO3407, SCO4111, SCO4731, SCO5288, SCO5645, SCO5752, SCO5901, SCO6154
Protein phosphatase 2C, and Formyl transferase, C-terminal: SCO0499, SCO1472, SCO1473, SCO5288, SCO6154
Mixed, incl. tRNA methyltransferase complex, and Zincin-like metallopeptidase: SCO1651, SCO3406, SCO3407, SCO4111, SCO4731, SCO5901
Mixed, incl. Aminotransferase class IV, and LeuA allosteric (dimerisation) domain: SCO1546, SCO2528, SCO4089, SCO4984, SCO5523, SCO6222
Mixed, incl. AAA domain, and HAD-superfamily hydrolase, subfamily IB, SerB1-like: mmyD, mmyX, mmyC, mmyA, mmyP, mmyK
Mixed, incl. rRNA methyltransferase activity, and Protein glycosylation: SCO3147, SCO3149, SCO3150, SCO3151, SCO3152, SCO3153, SCO3154, SCO3155, SCO3156, SCO3157
Mixed, incl. Ribosomal RNA adenine dimethylases, and TatD related DNase: SCO3147, SCO3149, SCO3150, SCO3151, SCO3152
Mixed, incl. Haem oxygenase-like, multi-helical, and Protein initiator methionine removal: SCO0838, SCO0881, SCO0882, SCO0883, SCO2265, SCO2266, SCO2267
Mixed, incl. Cell cycle, and Penicillin binding: SCO1143, SCO1499, SCO2077, SCO2078, SCO2079, SCO2080, SCO2081, SCO2082, SCO2083, SCO2084, SCO2085, SCO2086, SCO2087, SCO2088, SCO2089, SCO2090, SCO2091, SCO2092, SCO2094, SCO2095, SCO2096, SCO2451, SCO2600, SCO2601, SCO2606, SCO2607, SCO2608, SCO2609, SCO2610, SCO2611, SCO2897, SCO2949, SCO2967, SCO2968, SCO2969, SCO2970, SCO3047, SCO3580, SCO3672, SCO3886, SCO3887, SCO3901, SCO4013, SCO4643, SCO4745, SCO5365, SCO5560, SCO5623, SCO5633, SCO5750, SCO5751, SCO5998, SCO6020, SCO6060, parA1, parB1, SCP1.194, parA2, parB2
Mixed, incl. Cell cycle, and Penicillin binding: SCO1143, SCO1499, SCO2077, SCO2078, SCO2079, SCO2080, SCO2081, SCO2082, SCO2083, SCO2084, SCO2085, SCO2086, SCO2087, SCO2088, SCO2089, SCO2090, SCO2091, SCO2092, SCO2094, SCO2095, SCO2096, SCO2451, SCO2600, SCO2601, SCO2606, SCO2607, SCO2608, SCO2609, SCO2610, SCO2611, SCO2897, SCO2949, SCO3047, SCO3580, SCO3672, SCO3886, SCO3887, SCO3901, SCO4013, SCO4643, SCO4745, SCO5365, SCO5560, SCO5633, SCO5750, SCO5751, SCO5998, SCO6020, SCO6060, parA1, parB1, parA2, parB2
Mixed, incl. Cell cycle, and Penicillin binding: SCO1143, SCO1499, SCO2077, SCO2078, SCO2079, SCO2080, SCO2081, SCO2082, SCO2083, SCO2084, SCO2085, SCO2086, SCO2087, SCO2088, SCO2089, SCO2090, SCO2091, SCO2092, SCO2451, SCO2600, SCO2601, SCO2606, SCO2607, SCO2608, SCO2609, SCO2610, SCO2611, SCO2897, SCO2949, SCO3580, SCO3886, SCO3887, SCO3901, SCO4013, SCO4643, SCO4745, SCO5560, SCO5633, SCO5750, SCO5751, SCO5998, SCO6060, parA1, parB1, parA2, parB2
Mixed, incl. Cell cycle, and Penicillin binding: SCO1143, SCO1499, SCO2077, SCO2078, SCO2079, SCO2080, SCO2081, SCO2082, SCO2083, SCO2084, SCO2085, SCO2086, SCO2087, SCO2088, SCO2089, SCO2090, SCO2091, SCO2092, SCO2451, SCO2600, SCO2601, SCO2606, SCO2607, SCO2608, SCO2609, SCO2610, SCO2611, SCO2897, SCO2949, SCO3580, SCO3901, SCO4013, SCO4643, SCO4745, SCO5560, SCO5751, SCO5998, SCO6060
Cell cycle, and Transglycosylase: SCO1143, SCO1499, SCO2077, SCO2078, SCO2079, SCO2080, SCO2081, SCO2082, SCO2083, SCO2084, SCO2085, SCO2086, SCO2087, SCO2088, SCO2089, SCO2090, SCO2091, SCO2092, SCO2897, SCO2949, SCO3580, SCO3901, SCO4013, SCO4643, SCO4745, SCO5560, SCO5998, SCO6060
Cell cycle, and D-Alanine metabolism: SCO2077, SCO2078, SCO2079, SCO2080, SCO2081, SCO2082, SCO2083, SCO2084, SCO2085, SCO2086, SCO2087, SCO2088, SCO2089, SCO2090, SCO2091, SCO2092, SCO2949, SCO4643, SCO4745, SCO5560, SCO5998, SCO6060
Cell cycle, and Regulation of response to stress: SCO2077, SCO2078, SCO2079, SCO2080, SCO2081, SCO2082, SCO2083, SCO2084, SCO2085, SCO2086, SCO2087, SCO2088, SCO2089, SCO2090, SCO2091, SCO2092, SCO6060
Cell shape, and Cell division site: SCO2083, SCO2084, SCO2085, SCO2086, SCO2087, SCO2088, SCO2089, SCO2090, SCO2091, SCO2092, SCO6060
Mur ligase, C-terminal, and Lipid glycosylation: SCO2084, SCO2086, SCO2087, SCO2088, SCO2089
Mixed, incl. Septation, and DivIVA domain: SCO2077, SCO2078, SCO2079, SCO2080, SCO2081, SCO2082
D-Alanine metabolism, and UDP-N-acetylglucosamine 1-carboxyvinyltransferase: SCO2949, SCO4643, SCO4745, SCO5560, SCO5998
Cysteine and methionine metabolism, and Serine family amino acid catabolic process: SCO0435, SCO0731, SCO0985, SCO1028, SCO1294, SCO1378, SCO1476, SCO1657, SCO1808, SCO2103, SCO3023, SCO3077, SCO3920, SCO4366, SCO4403, SCO4824, SCO4837, SCO4958, SCO4962, SCO5364, SCO5469, SCO5470, SCO5471, SCO5472, SCO6137, SCO7292
Transglycosylase, and YceG-like family: SCO1143, SCO1499, SCO2897, SCO3580, SCO3901, SCO4013
Selenocompound metabolism, and One-carbon metabolic process: SCO0435, SCO0731, SCO0985, SCO1028, SCO1294, SCO1476, SCO1657, SCO2103, SCO3023, SCO3077, SCO3920, SCO4958, SCO6137
Mixed, incl. Cell shape determining protein MreB, and Penicillin-binding Protein dimerisation domain: SCO2451, SCO2600, SCO2601, SCO2606, SCO2607, SCO2608, SCO2609, SCO2610, SCO2611, SCO5751
Mixed, incl. Cell shape determining protein MreB, and Penicillin-binding Protein dimerisation domain: SCO2607, SCO2608, SCO2609, SCO2610, SCO2611
Mixed, incl. Cystathionine gamma-lyase activity, and Hydrolase activity, acting on ether bonds: SCO0435, SCO0731, SCO1028, SCO3023, SCO3077, SCO3920, SCO4958
ParB-like nuclease domain, and Anion-transporting ATPase: SCO3886, SCO3887, SCO5750, parA2, parB2
Mixed, incl. PDZ domain 6, and Peptidase M23: SCO2967, SCO2968, SCO2969, SCO2970, SCO5623
Mixed, incl. DivIVA domain, and Phosphodiester glycosidase: SCO3086, SCO4289, SCO5142, SCO5143, SCO5145, SCO6608
Mixed, incl. Signal peptidase, peptidase S26 , and Horizontal gene transfer: SCO5590, SCO5596, SCO5597, SCO5598, SCO5599, SCO5600, SCO5601, SCO5602, SCO5603, SCO5604, SCO5622
Signal peptidase, peptidase S26 , and NUDIX hydrolase: SCO5596, SCO5597, SCO5598, SCO5599, SCO5600, SCO5601
Mixed, incl. Ppx/GppA phosphatase, and TGS domain: SCO0757, SCO1513, SCO3093, SCO3094, SCO3095, SCO3097, SCO3098, SCO3099, SCO3100, SCO3101, SCO3102, SCO3106, SCO3348, SCO3571, SCO4928, SCO5794, SCO6075
Ppx/GppA phosphatase, and TGS domain: SCO0757, SCO1513, SCO3093, SCO3094, SCO3348, SCO5794
